Organism: Oryza sativa Japonica Group
Source: MapMan bin assignment (MapMan store resource 541)

TATA-box-binding protein (3):
- LOC4333619 (TATA-binding protein 2-like)
- LOC4348699 (TATA-binding protein 2-like)
- LOC4352633 (TATA-binding protein 2-like)

Factor (2):
LOC4328076, LOC4337652

TFIIIb factor complex (3):
- LOC4338362 (transcription factor IIIB 60 kDa subunit)
- LOC9267825 (uncharacterized LOC9267825)
- LOC_Os03g62379

TFIIIc factor complex (8):
LOC_Os01g34430, LOC4330065, LOC4337562, LOC4350254, LOC4323940, LOC4329635, LOC4336478, LOC9266913

TFIIIe factor complex (3):
LOC4341464, LOC4325277, LOC4343875

TFIIIf factor heterodimer (4):
LOC_Os02g31050 LOC4335691 LOC9268125 LOC4324905

Regulatory protein (1):
- LOC4337299 (uncharacterized LOC4337299)

Nascent chaperone (2):
LOC4329949, LOC4336287

MapMan bin: RNA biosynthesis > RNA polymerase III-dependent transcription
Identifier: 15.4
Parent bin: RNA biosynthesis
Child terms with annotated genes: RNA biosynthesis > RNA polymerase III-dependent transcription > TATA-box-binding protein (TBP) (3); RNA biosynthesis > RNA polymerase III-dependent transcription > transcription factor (TFIIIa) (2); RNA biosynthesis > RNA polymerase III-dependent transcription > TFIIIb transcription factor complex (3); RNA biosynthesis > RNA polymerase III-dependent transcription > TFIIIc transcription factor complex (8); RNA biosynthesis > RNA polymerase III-dependent transcription > TFIIIe transcription factor complex (3); RNA biosynthesis > RNA polymerase III-dependent transcription > TFIIIf transcription factor heterodimer (4); RNA biosynthesis > RNA polymerase III-dependent transcription > regulatory protein (MAF1) (1); RNA biosynthesis > RNA polymerase III-dependent transcription > nascent RNA chaperone (LA) (2)
